Pathway: ABC transporters - Prionailurus bengalensis (leopard cat)
KEGG pathway pbg02010
Organism: Prionailurus bengalensis (leopard cat) (Eukaryotes > Animals > Mammals > Carnivora)
Derived from the reference map by orthology, which does not show that the pathway is active here.
Class: Environmental Information Processing > Membrane transport

Genes
- CFTR (122488303): cystic fibrosis transmembrane conductance regulator [K05031; EC 5.6.1.6]
- ABCC8 (122484402): ATP-binding cassette subfamily C (CFTR/MRP) member 8 [K05032]
- ABCC9 (122473371): ATP-binding cassette subfamily C (CFTR/MRP) member 9 [K05033]
- ABCA1 (122474526): ATP-binding cassette, subfamily A (ABC1), member 1 [K05641]
- ABCA2 (122475075): ATP-binding cassette, subfamily A (ABC1), member 2 [K05642]
- 122471180: ATP-binding cassette sub-family A member 17-like [K05643]
- ABCA4 (122480792): ATP-binding cassette, subfamily A (ABC1), member 4 [K05644]
- ABCA7 (122486529): ATP-binding cassette, subfamily A (ABC1), member 7 [K05645]
- ABCA12 (122481735): ATP-binding cassette, subfamily A (ABC1), member 12 [K05646]
- ABCA5 (122485828): ATP-binding cassette, subfamily A (ABC1), member 5 [K05648]
- ABCA6 (122485825): ATP-binding cassette, subfamily A (ABC1), member 6 [K05649]
- 122485824: ATP-binding cassette, subfamily A (ABC1), member 8 [K05650]
- ABCA9 (122485823): ATP-binding cassette, subfamily A (ABC1), member 9 [K05651]
- ABCA10 (122485827): ATP-binding cassette, subfamily A (ABC1), member 10 [K05652]
- TAP1 (122489371): antigen peptide transporter 1 [K05653; EC 7.4.2.14]
- TAP2 (122489373): antigen peptide transporter 2 [K05654; EC 7.4.2.14]
- ABCB8 (122488529): ATP-binding cassette, subfamily B (MDR/TAP), member 8 [K05655]
- ABCB9 (122470160): ATP-binding cassette, subfamily B (MDR/TAP), member 9 [K05656]
- ABCB10 (122492763): ATP-binding cassette, subfamily B (MDR/TAP), member 10 [K05657]
- ABCB1 (122487838): ATP-dependent translocase ABCB1 isoform X1 [K05658; EC 7.6.2.2]
- ABCB4 (122487837): phosphatidylcholine translocator ABCB4 [K05659; EC 7.6.2.2]
- ABCB5 (122487979): ATP-binding cassette, subfamily B (MDR/TAP), member 5 [K05660]
- ABCB6 (122481795): ATP-binding cassette, subfamily B (MDR/TAP), member 6 [K05661]
- ABCB7 (122477746): ATP-binding cassette, subfamily B (MDR/TAP), member 7 [K05662]
- ABCB11 (122481421): ATP-binding cassette, subfamily B (MDR/TAP), member 11 [K05664]
- ABCC1 (122471627): multidrug resistance-associated protein 1 isoform X1 [K05665; EC 7.6.2.3]
- ABCC2 (122493128): ATP-binding cassette, subfamily C (CFTR/MRP), member 2 [K05666]
- ABCC3 (122484671): ATP-binding cassette, subfamily C (CFTR/MRP), member 3 [K05667]
- ABCC5 (122491675): ATP-binding cassette, subfamily C (CFTR/MRP), member 5 [K05668]
- ABCC6 (122471626): ATP-binding cassette, subfamily C (CFTR/MRP), member 6 [K05669]
- 122491299: ATP-binding cassette, subfamily C (CFTR/MRP), member 13 [K05670]
- ABCC11 (122494170): ATP-binding cassette, subfamily C (CFTR/MRP), member 11 [K05671]
- ABCC12 (122494169): ATP-binding cassette, subfamily C (CFTR/MRP), member 12 [K05672]
- ABCC4 (122483984): ATP-binding cassette, subfamily C (CFTR/MRP), member 4 [K05673]
- ABCC10 (122489549): ATP-binding cassette, subfamily C (CFTR/MRP), member 10 [K05674]
- ABCD1 (122477932): ATP-binding cassette sub-family D member 1 [K05675; EC 7.6.2.4]
- ABCD2 (122473136): ATP-binding cassette sub-family D member 2 [K05676; EC 7.6.2.4]
- ABCD3 (122480796): ATP-binding cassette sub-family D member 3 isoform X1 [K05677; EC 7.6.2.4]
- ABCD4 (122469320): lysosomal cobalamin transporter ABCD4 isoform X1 [K05678; EC 7.6.2.8]
- ABCG1 (122491139): ATP-binding cassette, subfamily G (WHITE), member 1 [K05679]
- ABCG4 (122483055): ATP-binding cassette, subfamily G (WHITE), member 4 [K05680]
- ABCG2 (122478671): broad substrate specificity ATP-binding cassette transporter ABCG2 isoform X1 [K05681]
- ABCG5 (122496780): ATP-binding cassette, subfamily G (WHITE), member 5 (sterolin 1) [K05683]
- ABCG8 (122496781): ATP-binding cassette, subfamily G (WHITE), member 8 (sterolin 2) [K05684]
- DEFB1 (122470222): beta-defensin 1 [K23125]
